Clusters of the STRING functional association network
Organism: Cajanus cajan
Each line gives the genes, then the name.

KK1_033228, KK1_030844, KK1_029794, KK1_029790, KK1_029614, KK1_028333, KK1_028119, KK1_026088, KK1_024709, KK1_000324, KK1_002736, KK1_002999, KK1_004196, KK1_022509, KK1_008427, KK1_008918, KK1_010536, KK1_005632, KK1_005688 -> Mixed, incl. (1->3)-beta-D-glucan binding, and Calmodulin binding protein, central domain
KK1_030844, KK1_029794, KK1_029790, KK1_028119, KK1_024709, KK1_002999, KK1_004196, KK1_008427, KK1_010536, KK1_005632 -> Mixed, incl. (1->3)-beta-D-glucan binding, and Salicylic acid biosynthetic process
KK1_029794, KK1_028119, KK1_024709, KK1_004196, KK1_008427 -> Mixed, incl. (1->3)-beta-D-glucan binding, and GEM-like protein
KK1_033228, KK1_026088, KK1_000324, KK1_002736, KK1_022509 -> Mixed, incl. Tetratricopeptide repeat protein POLLENLESS 3/SULFUR DEFICIENCY-INDUCED 1, and SAWADEE domain
KK1_003284, KK1_013649, KK1_008828, KK1_010535, KK1_006042 -> Mixed, incl. Protein SPIRAL1-like, and Salicylic acid biosynthetic process
KK1_043292, KK1_032587, KK1_024482, KK1_014890, KK1_011439, KK1_009449, KK1_009938 -> Mixed, incl. Formation of anatomical boundary, and Zinc finger protein GIS3/ZFP5/ZFP6
KK1_046773, KK1_043247, KK1_027162, KK1_014250, KK1_018542 -> Mixed, incl. Protein of unknown function DUF1223, and Inactive poly [ADP-ribose] polymerase RCD1/SRO1-5
KK1_045352, KK1_042620, KK1_040011, KK1_035618, KK1_034880, KK1_034641, KK1_015879, KK1_011262 -> Mixed, incl. SAWADEE domain, and Protein of unknown function DUF1005
KK1_033193, KK1_030748, KK1_018911, KK1_009948, KK1_010116, KK1_011002, KK1_011294, KK1_005973 -> Mixed, incl. Zinc finger protein GIS3/ZFP5/ZFP6, and Poly-pyrimidine tract binding
KK1_048311, KK1_001340, KK1_018154, KK1_008428, KK1_006239 -> Mixed, incl. Regulation of epidermal cell division, and Beta-glucuronosyltransferase GlcAT14A/B/C
KK1_046721, KK1_043903, KK1_042086, KK1_042016, KK1_041366, KK1_036263, KK1_035259, KK1_034934, KK1_034499, KK1_027069, KK1_026988, KK1_026735, KK1_025590, KK1_025741, KK1_025293, KK1_024526, KK1_000636, KK1_003221, KK1_003222, rpl32, KK1_014914, KK1_016300, KK1_018714, KK1_008504, KK1_009342, KK1_010326, KK1_050595 -> Mixed, incl. Ribosomal protein L6, chloroplast, and Ribosomal L18 of archaea, bacteria, mitoch. and chloroplast
KK1_037698, KK1_037886, KK1_035794, KK1_026789, KK1_000919, KK1_004621, KK1_016154, KK1_017489, KK1_008896, KK1_009257, KK1_005237, KK1_005252, KK1_005575, KK1_007277, KK1_008014 -> Mixed, incl. Homeodomain, ZF-HD class, and Protein PSK SIMULATOR
KK1_037698, KK1_037886, KK1_035794, KK1_000919, KK1_016154, KK1_017489, KK1_008896, KK1_009257, KK1_005252, KK1_005575 -> Mixed, incl. Homeodomain, ZF-HD class, and Rubber elongation factor
KK1_037886, KK1_035794, KK1_008896, KK1_009257, KK1_005575 -> Mixed, incl. Protein PSK SIMULATOR, and GEM-like protein
KK1_037698, KK1_000919, KK1_016154, KK1_017489, KK1_005252 -> Mixed, incl. Rubber elongation factor, and APO domain
KK1_026789, KK1_004621, KK1_005237, KK1_007277, KK1_008014 -> Mixed, incl. Protein PSK SIMULATOR, and GEM-like protein
KK1_046556, KK1_039805, KK1_037815, KK1_027913, KK1_018878, KK1_009782 -> Mixed, incl. Esterase-like, and Nucleoporin Nup186/Nup192/Nup205
KK1_046721, KK1_043903, KK1_042086, KK1_041366, KK1_036263, KK1_035259, KK1_034499, KK1_027069, KK1_026735, KK1_025590, KK1_025741, KK1_025293, KK1_024526, KK1_000636, rpl32, KK1_014914, KK1_016300, KK1_018714, KK1_008504, KK1_009342, KK1_010326, KK1_050595 -> Mixed, incl. Ribosomal protein L6, chloroplast, and Ribosomal L18 of archaea, bacteria, mitoch. and chloroplast
KK1_046721, KK1_043903, KK1_042086, KK1_041366, KK1_036263, KK1_035259, KK1_034499, KK1_027069, KK1_026735, KK1_025590, rpl32, KK1_014914, KK1_018714, KK1_008504, KK1_009342, KK1_010326, KK1_050595 -> Mixed, incl. Ribosomal protein L6, chloroplast, and Ribosomal protein S21 superfamily
KK1_035840, KK1_017340, KK1_017498, KK1_019537, KK1_022469 -> Mixed, incl. Regulation of membrane tubulation, and GPCR-chaperone
KK1_030196, KK1_026517, KK1_024994, KK1_002935, KK1_024059, KK1_022471, KK1_009946, KK1_007911 -> Mixed, incl. (1->3)-beta-D-glucan binding, and Protein of unknown function DUF1005
KK1_043903, KK1_042086, KK1_041366, KK1_036263, KK1_035259, KK1_034499, KK1_026735, rpl32, KK1_014914, KK1_018714, KK1_008504, KK1_050595 -> Mixed, incl. Ribosomal protein S6, and Ribosomal protein L35
KK1_034628, KK1_028860, KK1_019020, KK1_013356, KK1_023877 -> QUIRKY-like, third C2 domain, and Pattern recognition receptor signaling pathway
KK1_037446, KK1_028895, KK1_025420, KK1_012933, KK1_008927 -> Mixed, incl. At4g08330-like, and (1->3)-beta-D-glucan binding
KK1_043903, KK1_042086, KK1_035259, KK1_026735, KK1_018714 -> Mixed, incl. Ribosomal protein L35, and Ribosomal protein L34
KK1_045520, KK1_032844, KK1_032128, KK1_029321, KK1_026056 -> Mixed, incl. Microtubule-associated protein 70, and Protein PSK SIMULATOR
KK1_045367, KK1_042909, KK1_040123, KK1_038114, KK1_033147, KK1_033148, KK1_030329, KK1_029702, KK1_029397, KK1_028969, KK1_025908, KK1_025135, KK1_000024, KK1_000093, KK1_000987, KK1_002503, KK1_002669, KK1_002858, KK1_002843, KK1_014036, KK1_019322, KK1_012710, KK1_012965, KK1_022096, KK1_022518, KK1_009542, KK1_010421, KK1_004884, KK1_005314, KK1_005703, KK1_007849 -> Mostly uncharacterized, incl. Tetraspani, plant, and ABI family
KK1_045367, KK1_042909, KK1_040123, KK1_033147, KK1_033148, KK1_030329, KK1_029702, KK1_000024, KK1_000093, KK1_000987, KK1_002503, KK1_002669, KK1_014036, KK1_019322, KK1_012710, KK1_012965, KK1_022096, KK1_009542, KK1_010421, KK1_004884, KK1_005314, KK1_005703, KK1_007849 -> Mixed, incl. Tetraspani, plant, and ABI family
KK1_045367, KK1_042909, KK1_040123, KK1_033147, KK1_033148, KK1_030329, KK1_000987, KK1_002503, KK1_002669, KK1_012965, KK1_009542, KK1_007849 -> Mixed, incl. ABI family, and DNA-templated transcriptional start site selection
KK1_045367, KK1_042909, KK1_040123, KK1_033148, KK1_030329, KK1_000987 -> Mixed, incl. ABI family, and DNA-templated transcriptional start site selection
KK1_033147, KK1_002503, KK1_012965, KK1_009542, KK1_007849 -> Mixed, incl. Negative regulation of defense response to bacterium, and Zinc finger protein GIS3/ZFP5/ZFP6
KK1_029702, KK1_000024, KK1_000093, KK1_014036, KK1_019322, KK1_012710, KK1_022096, KK1_010421, KK1_004884, KK1_005314, KK1_005703 -> Mixed, incl. Tetraspani, plant, and Etioplast envelope
KK1_000024, KK1_014036, KK1_022096, KK1_010421, KK1_004884, KK1_005703 -> Mixed, incl. Etioplast envelope, and Tetraspani, plant
KK1_029397, KK1_028969, KK1_025908, KK1_002858, KK1_002843 -> Mixed, incl. Munc13 homology 1, and Protein of unknown function DUF3537
KK1_038603, KK1_032723, KK1_032320, KK1_001784, KK1_003185, KK1_017336, KK1_007009 -> Mixed, incl. ETO1-like, and Microtubule-binding protein TANGLED1
KK1_041240, KK1_002207, KK1_012100, KK1_023919, KK1_022474, KK1_008534 -> Protein HEAT INTOLERANT 4, and PRONE domain
KK1_040518, KK1_027916, KK1_026984, KK1_013040, KK1_010747 -> Wound healing, and Protein indeterminate-domain 1-16
KK1_037603, KK1_016792, KK1_018916, KK1_009646, KK1_005950 -> Regulatory protein NPR, and Seed dormancy control
KK1_047766, KK1_042432, KK1_037928, KK1_036749, KK1_007153, KK1_050488 -> Mixed, incl. Ctr copper transporter, and Glycoside hydrolase, family 35
KK1_046848, KK1_045380, KK1_042720, KK1_042466, KK1_042013, KK1_040789, KK1_040585, KK1_038807, KK1_037362, KK1_035134, KK1_032988, KK1_032905, KK1_031130, KK1_030809, KK1_029839, KK1_027621, KK1_025012, KK1_000330, KK1_002033, KK1_004338, KK1_016364, KK1_018887, KK1_019070, KK1_019504, KK1_011871, KK1_013148, KK1_009298, KK1_009434, KK1_009590, KK1_010547, KK1_010971, KK1_007303, KK1_007648, KK1_007853, KK1_020078 -> Mixed, incl. PPC domain, and PB1 domain
